Regulon: ORUFI01G07080 targets
Species: Oryza rufipogon
Database: PlantRegMap
Method: promoter scan with the factor's binding motif, no further support

Genes with the motif in their promoter (1955):
EPlORUG00000000028, EPlORUG00000000037, EPlORUG00000000127, EPlORUG00000000158, EPlORUG00000000319, EPlORUG00000000336, EPlORUG00000000347, EPlORUG00000000351, EPlORUG00000000363, EPlORUG00000000433, EPlORUG00000000490, EPlORUG00000000528, EPlORUG00000000540, EPlORUG00000000547, EPlORUG00000000601, EPlORUG00000000602, EPlORUG00000000623, EPlORUG00000000689, EPlORUG00000000744, EPlORUG00000000799, EPlORUG00000000801, EPlORUG00000000814, EPlORUG00000000854, EPlORUG00000000870, EPlORUG00000000919,
EPlORUG00000000960, EPlORUG00000001016, EPlORUG00000001020, EPlORUG00000001177, EPlORUG00000001220, EPlORUG00000001286, EPlORUG00000001293, EPlORUG00000001298, EPlORUG00000001350, EPlORUG00000001389, EPlORUG00000001407, EPlORUG00000001429, EPlORUG00000001442, EPlORUG00000001466, EPlORUG00000001475, EPlORUG00000001477, EPlORUG00000001479, EPlORUG00000001502, EPlORUG00000001518, EPlORUG00000001531, EPlORUG00000001551, EPlORUG00000001561, EPlORUG00000001569, EPlORUG00000001571, EPlORUG00000001572,
EPlORUG00000001581, EPlORUG00000001609, EPlORUG00000001614, EPlORUG00000001630, EPlORUG00000001640, EPlORUG00000001663, EPlORUG00000001666, EPlORUG00000001717, EPlORUG00000001790, EPlORUG00000001791, EPlORUG00000001794, EPlORUG00000001803, EPlORUG00000001807, EPlORUG00000001827, EPlORUG00000001906, EPlORUG00000002363, EPlORUG00000002378, EPlORUG00000002385, EPlORUG00000002390, EPlORUG00000002419, EPlORUG00000002432, EPlORUG00000002440, EPlORUG00000002535, EPlORUG00000002564, EPlORUG00000002576,
EPlORUG00000002578, EPlORUG00000002587, EPlORUG00000002591, EPlORUG00000002625, EPlORUG00000002631, EPlORUG00000002639, EPlORUG00000002646, EPlORUG00000002648, EPlORUG00000002652, EPlORUG00000002702, EPlORUG00000002706, EPlORUG00000002707, EPlORUG00000002727, EPlORUG00000002736, EPlORUG00000002752, EPlORUG00000002772, EPlORUG00000002798, EPlORUG00000002800, EPlORUG00000002804, EPlORUG00000002822, EPlORUG00000002840, EPlORUG00000002869, EPlORUG00000002873, EPlORUG00000002874, EPlORUG00000002908,
EPlORUG00000002909, EPlORUG00000002926, EPlORUG00000002955, EPlORUG00000002961, EPlORUG00000002962, EPlORUG00000002971, EPlORUG00000003001, EPlORUG00000003023, EPlORUG00000003024, EPlORUG00000003051, EPlORUG00000003055, EPlORUG00000003064, EPlORUG00000003065, EPlORUG00000003121, EPlORUG00000003126, EPlORUG00000003140, EPlORUG00000003169, EPlORUG00000003175, EPlORUG00000003186, EPlORUG00000003200, ORUFI01G00080, ORUFI01G00200, ORUFI01G00350, ORUFI01G00360, ORUFI01G00460,
ORUFI01G00870, ORUFI01G01100, ORUFI01G01400, ORUFI01G01490, ORUFI01G01720, ORUFI01G01800, ORUFI01G01890, ORUFI01G01920, ORUFI01G01940, ORUFI01G02010, ORUFI01G02080, ORUFI01G02120, ORUFI01G02420, ORUFI01G02460, ORUFI01G02810, ORUFI01G02930, ORUFI01G03220, ORUFI01G03240, ORUFI01G03280, ORUFI01G03530, ORUFI01G04220, ORUFI01G04310, ORUFI01G04570, ORUFI01G04620, ORUFI01G04690,
ORUFI01G04880, ORUFI01G04910, ORUFI01G05220, ORUFI01G05360, ORUFI01G05540, ORUFI01G05740, ORUFI01G05750, ORUFI01G05880, ORUFI01G06360, ORUFI01G06450, ORUFI01G06530, ORUFI01G06690, ORUFI01G06720, ORUFI01G07350, ORUFI01G07430, ORUFI01G07440, ORUFI01G07750, ORUFI01G07830, ORUFI01G07930, ORUFI01G08030, ORUFI01G08180, ORUFI01G08270, ORUFI01G08450, ORUFI01G09220, ORUFI01G09420,
ORUFI01G10060, ORUFI01G10420, ORUFI01G11320, ORUFI01G11420, ORUFI01G11510, ORUFI01G11560, ORUFI01G11890, ORUFI01G12190, ORUFI01G12250, ORUFI01G13090, ORUFI01G13120, ORUFI01G13480, ORUFI01G13610, ORUFI01G14230, ORUFI01G14490, ORUFI01G14770, ORUFI01G14820, ORUFI01G14960, ORUFI01G15360, ORUFI01G15550, ORUFI01G15560, ORUFI01G15770, ORUFI01G15880, ORUFI01G16100, ORUFI01G16180,
ORUFI01G16430, ORUFI01G16460, ORUFI01G16970, ORUFI01G17200, ORUFI01G17250, ORUFI01G17430, ORUFI01G17650, ORUFI01G18090, ORUFI01G18220, ORUFI01G18260, ORUFI01G18340, ORUFI01G18980, ORUFI01G19520, ORUFI01G19590, ORUFI01G19720, ORUFI01G19870, ORUFI01G19910, ORUFI01G19970, ORUFI01G20090, ORUFI01G20820, ORUFI01G21050, ORUFI01G21910, ORUFI01G21960, ORUFI01G22030, ORUFI01G22050,
ORUFI01G22060, ORUFI01G22130, ORUFI01G22660, ORUFI01G23050, ORUFI01G23080, ORUFI01G23490, ORUFI01G23530, ORUFI01G23560, ORUFI01G23900, ORUFI01G24240, ORUFI01G24330, ORUFI01G24930, ORUFI01G25190, ORUFI01G25240, ORUFI01G25330, ORUFI01G25460, ORUFI01G25510, ORUFI01G25600, ORUFI01G25860, ORUFI01G26250, ORUFI01G26260, ORUFI01G26300, ORUFI01G26970, ORUFI01G27140, ORUFI01G27920,
ORUFI01G28450, ORUFI01G28490, ORUFI01G28680, ORUFI01G28710, ORUFI01G28770, ORUFI01G28920, ORUFI01G28950, ORUFI01G29000, ORUFI01G29120, ORUFI01G29140, ORUFI01G29270, ORUFI01G29390, ORUFI01G29520, ORUFI01G29530, ORUFI01G29540, ORUFI01G29820, ORUFI01G30040, ORUFI01G30430, ORUFI01G30890, ORUFI01G31110, ORUFI01G31480, ORUFI01G31690, ORUFI01G32150, ORUFI01G32380, ORUFI01G33030,
ORUFI01G33140, ORUFI01G33450, ORUFI01G33980, ORUFI01G33990, ORUFI01G34180, ORUFI01G34420, ORUFI01G34930, ORUFI01G35420, ORUFI01G35510, ORUFI01G35570, ORUFI01G37310, ORUFI01G37480, ORUFI01G37710, ORUFI01G38170, ORUFI01G38180, ORUFI01G38340, ORUFI01G39080, ORUFI01G39560, ORUFI01G39740, ORUFI01G39830, ORUFI01G40260, ORUFI01G40710, ORUFI01G41020, ORUFI01G41140, ORUFI01G41150,
ORUFI01G41160, ORUFI01G41200, ORUFI01G41330, ORUFI01G41730, ORUFI01G42110, ORUFI01G42180, ORUFI01G42560, ORUFI01G42580, ORUFI01G42740, ORUFI01G42830, ORUFI01G42840, ORUFI01G42860, ORUFI01G42900, ORUFI01G43090, ORUFI01G43400, ORUFI01G43460, ORUFI01G43550, ORUFI01G43630, ORUFI01G43800, ORUFI01G43920, ORUFI01G44030, ORUFI01G44140, ORUFI01G44360, ORUFI01G44430, ORUFI01G44790,
ORUFI01G45410, ORUFI01G45420, ORUFI01G45610, ORUFI01G45990, ORUFI01G46360, ORUFI01G46830, ORUFI01G47150, ORUFI01G47170, ORUFI01G47290, ORUFI01G47530, ORUFI01G47880, ORUFI01G48220, ORUFI01G48240, ORUFI01G48930, ORUFI01G49070, ORUFI01G49260, ORUFI01G49370, ORUFI02G00210, ORUFI02G00360, ORUFI02G00390, ORUFI02G00430, ORUFI02G00530, ORUFI02G00570, ORUFI02G00710, ORUFI02G00750,
ORUFI02G01080, ORUFI02G01220, ORUFI02G01290, ORUFI02G01300, ORUFI02G01320, ORUFI02G01370, ORUFI02G01380, ORUFI02G01520, ORUFI02G01670, ORUFI02G01730, ORUFI02G02100, ORUFI02G02290, ORUFI02G02510, ORUFI02G02670, ORUFI02G02760, ORUFI02G02830, ORUFI02G02890, ORUFI02G02900, ORUFI02G03510, ORUFI02G03680, ORUFI02G03810, ORUFI02G03820, ORUFI02G03840, ORUFI02G03980, ORUFI02G04140,
ORUFI02G04200, ORUFI02G04340, ORUFI02G04630, ORUFI02G04750, ORUFI02G05450, ORUFI02G05560, ORUFI02G05590, ORUFI02G05680, ORUFI02G06010, ORUFI02G06390, ORUFI02G06490, ORUFI02G06530, ORUFI02G06670, ORUFI02G06930, ORUFI02G06990, ORUFI02G07150, ORUFI02G07460, ORUFI02G07750, ORUFI02G07780, ORUFI02G07950, ORUFI02G08020, ORUFI02G08330, ORUFI02G08640, ORUFI02G08890, ORUFI02G09040,
ORUFI02G09290, ORUFI02G09740, ORUFI02G09930, ORUFI02G09940, ORUFI02G10440, ORUFI02G10460, ORUFI02G10570, ORUFI02G10810, ORUFI02G11070, ORUFI02G11470, ORUFI02G11730, ORUFI02G11850, ORUFI02G11860, ORUFI02G12400, ORUFI02G12470, ORUFI02G12700, ORUFI02G12840, ORUFI02G12860, ORUFI02G13200, ORUFI02G13570, ORUFI02G13670, ORUFI02G13680, ORUFI02G13940, ORUFI02G14130, ORUFI02G14200,
ORUFI02G14570, ORUFI02G14690, ORUFI02G14730, ORUFI02G14740, ORUFI02G15180, ORUFI02G15330, ORUFI02G15360, ORUFI02G15370, ORUFI02G15380, ORUFI02G15590, ORUFI02G15730, ORUFI02G15830, ORUFI02G15960, ORUFI02G16240, ORUFI02G16370, ORUFI02G16660, ORUFI02G16820, ORUFI02G16850, ORUFI02G17190, ORUFI02G17240, ORUFI02G17790, ORUFI02G17990, ORUFI02G18000, ORUFI02G18150, ORUFI02G18450,
ORUFI02G18510, ORUFI02G18730, ORUFI02G19580, ORUFI02G19650, ORUFI02G19680, ORUFI02G20420, ORUFI02G20550, ORUFI02G20580, ORUFI02G20660, ORUFI02G20670, ORUFI02G21530, ORUFI02G21720, ORUFI02G21850, ORUFI02G22100, ORUFI02G22210, ORUFI02G22360, ORUFI02G22420, ORUFI02G22430, ORUFI02G22480, ORUFI02G22900, ORUFI02G22950, ORUFI02G23100, ORUFI02G23150, ORUFI02G23160, ORUFI02G23560,
ORUFI02G23620, ORUFI02G23940, ORUFI02G23950, ORUFI02G24540, ORUFI02G24850, ORUFI02G25000, ORUFI02G25750, ORUFI02G25820, ORUFI02G25860, ORUFI02G25940, ORUFI02G26010, ORUFI02G26170, ORUFI02G26500, ORUFI02G26530, ORUFI02G26920, ORUFI02G27810, ORUFI02G27840, ORUFI02G28150, ORUFI02G28310, ORUFI02G28400, ORUFI02G28480, ORUFI02G29060, ORUFI02G29240, ORUFI02G29670, ORUFI02G30010,
ORUFI02G30070, ORUFI02G30310, ORUFI02G30350, ORUFI02G30920, ORUFI02G31370, ORUFI02G31550, ORUFI02G31840, ORUFI02G31850, ORUFI02G32480, ORUFI02G32590, ORUFI02G33280, ORUFI02G33390, ORUFI02G34090, ORUFI02G34180, ORUFI02G34680, ORUFI02G34990, ORUFI02G35550, ORUFI02G35760, ORUFI02G35890, ORUFI02G36110, ORUFI02G36750, ORUFI02G36760, ORUFI02G37140, ORUFI02G37310, ORUFI02G37880,
ORUFI02G38160, ORUFI02G38370, ORUFI02G38460, ORUFI02G38750, ORUFI02G39240, ORUFI02G39570, ORUFI02G39890, ORUFI02G40230, ORUFI03G00130, ORUFI03G00160, ORUFI03G00810, ORUFI03G00910, ORUFI03G01370, ORUFI03G01520, ORUFI03G01830, ORUFI03G02180, ORUFI03G02240, ORUFI03G02680, ORUFI03G02830, ORUFI03G02920, ORUFI03G02990, ORUFI03G03000, ORUFI03G03250, ORUFI03G03340, ORUFI03G03550,
ORUFI03G03670, ORUFI03G04400, ORUFI03G04680, ORUFI03G04700, ORUFI03G05360, ORUFI03G05370, ORUFI03G05480, ORUFI03G05710, ORUFI03G05740, ORUFI03G05800, ORUFI03G05860, ORUFI03G05910, ORUFI03G06200, ORUFI03G06210, ORUFI03G06260, ORUFI03G06630, ORUFI03G07060, ORUFI03G07400, ORUFI03G07410, ORUFI03G07590, ORUFI03G07680, ORUFI03G07700, ORUFI03G07720, ORUFI03G07830, ORUFI03G07930,
ORUFI03G08100, ORUFI03G08340, ORUFI03G08600, ORUFI03G08610, ORUFI03G08690, ORUFI03G08720, ORUFI03G08990, ORUFI03G09290, ORUFI03G09300, ORUFI03G09370, ORUFI03G09670, ORUFI03G09730, ORUFI03G10200, ORUFI03G10370, ORUFI03G10630, ORUFI03G10870, ORUFI03G11090, ORUFI03G11110, ORUFI03G11140, ORUFI03G11630, ORUFI03G11860, ORUFI03G12010, ORUFI03G12500, ORUFI03G13290, ORUFI03G13680,
ORUFI03G14240, ORUFI03G14260, ORUFI03G14330, ORUFI03G15070, ORUFI03G15110, ORUFI03G15200, ORUFI03G15310, ORUFI03G15400, ORUFI03G15470, ORUFI03G15530, ORUFI03G15690, ORUFI03G15900, ORUFI03G15910, ORUFI03G16330, ORUFI03G16390, ORUFI03G16980, ORUFI03G16990, ORUFI03G17000, ORUFI03G17040, ORUFI03G17110, ORUFI03G17140, ORUFI03G17730, ORUFI03G17910, ORUFI03G17950, ORUFI03G18070,
ORUFI03G18290, ORUFI03G18660, ORUFI03G18670, ORUFI03G18790, ORUFI03G18870, ORUFI03G18900, ORUFI03G19060, ORUFI03G19320, ORUFI03G19800, ORUFI03G19870, ORUFI03G19920, ORUFI03G20200, ORUFI03G20340, ORUFI03G20450, ORUFI03G20850, ORUFI03G20990, ORUFI03G21270, ORUFI03G21290, ORUFI03G21320, ORUFI03G21480, ORUFI03G21670, ORUFI03G21710, ORUFI03G21910, ORUFI03G21950, ORUFI03G22010,
ORUFI03G22560, ORUFI03G22800, ORUFI03G22940, ORUFI03G23160, ORUFI03G23670, ORUFI03G23690, ORUFI03G23740, ORUFI03G23910, ORUFI03G23980, ORUFI03G24010, ORUFI03G24330, ORUFI03G24360, ORUFI03G24380, ORUFI03G24920, ORUFI03G24970, ORUFI03G25050, ORUFI03G25240, ORUFI03G25470, ORUFI03G25910, ORUFI03G25980, ORUFI03G26530, ORUFI03G26570, ORUFI03G26630, ORUFI03G26710, ORUFI03G26820,
ORUFI03G26870, ORUFI03G27000, ORUFI03G27980, ORUFI03G28330, ORUFI03G28760, ORUFI03G28800, ORUFI03G29000, ORUFI03G29020, ORUFI03G29260, ORUFI03G29680, ORUFI03G29880, ORUFI03G29950, ORUFI03G29960, ORUFI03G29990, ORUFI03G30020, ORUFI03G30270, ORUFI03G30550, ORUFI03G30630, ORUFI03G30640, ORUFI03G30650, ORUFI03G30810, ORUFI03G30870, ORUFI03G31110, ORUFI03G31420, ORUFI03G31460,
ORUFI03G31480, ORUFI03G31960, ORUFI03G31970, ORUFI03G32250, ORUFI03G32490, ORUFI03G33020, ORUFI03G33140, ORUFI03G33180, ORUFI03G33520, ORUFI03G33590, ORUFI03G33690, ORUFI03G33710, ORUFI03G33810, ORUFI03G34210, ORUFI03G34370, ORUFI03G34600, ORUFI03G34660, ORUFI03G34710, ORUFI03G34900, ORUFI03G35110, ORUFI03G35160, ORUFI03G35510, ORUFI03G36320, ORUFI03G36530, ORUFI03G36590,
ORUFI03G36890, ORUFI03G37330, ORUFI03G37550, ORUFI03G37640, ORUFI03G37780, ORUFI03G37790, ORUFI03G37940, ORUFI03G38010, ORUFI03G38020, ORUFI03G38110, ORUFI03G38620, ORUFI03G38660, ORUFI03G38760, ORUFI03G39010, ORUFI03G39440, ORUFI03G39460, ORUFI03G39910, ORUFI03G40010, ORUFI03G40110, ORUFI03G40160, ORUFI03G40170, ORUFI03G40330, ORUFI03G40440, ORUFI03G41240, ORUFI03G41250,
ORUFI03G41260, ORUFI03G41370, ORUFI03G41980, ORUFI03G41990, ORUFI03G42000, ORUFI03G42120, ORUFI03G42170, ORUFI03G42910, ORUFI03G43080, ORUFI03G43240, ORUFI03G43500, ORUFI03G43530, ORUFI04G00010, ORUFI04G00030, ORUFI04G00100, ORUFI04G00130, ORUFI04G00250, ORUFI04G00390, ORUFI04G00460, ORUFI04G00780, ORUFI04G01060, ORUFI04G01230, ORUFI04G01340, ORUFI04G01350, ORUFI04G01560,
ORUFI04G01630, ORUFI04G02010, ORUFI04G02400, ORUFI04G02480, ORUFI04G02850, ORUFI04G02860, ORUFI04G02940, ORUFI04G03050, ORUFI04G03060, ORUFI04G03130, ORUFI04G03410, ORUFI04G03510, ORUFI04G04270, ORUFI04G04460, ORUFI04G04480, ORUFI04G04550, ORUFI04G04600, ORUFI04G04700, ORUFI04G04830, ORUFI04G05180, ORUFI04G05620, ORUFI04G05640, ORUFI04G06520, ORUFI04G06530, ORUFI04G06560,
ORUFI04G06880, ORUFI04G07040, ORUFI04G07150, ORUFI04G07290, ORUFI04G07390, ORUFI04G07620, ORUFI04G07770, ORUFI04G07800, ORUFI04G08120, ORUFI04G08140, ORUFI04G08390, ORUFI04G08400, ORUFI04G09100, ORUFI04G09310, ORUFI04G09820, ORUFI04G09980, ORUFI04G10100, ORUFI04G10410, ORUFI04G10490, ORUFI04G10520, ORUFI04G10720, ORUFI04G10850, ORUFI04G11080, ORUFI04G11120, ORUFI04G11510,
ORUFI04G11600, ORUFI04G11700, ORUFI04G11970, ORUFI04G12050, ORUFI04G12120, ORUFI04G12330, ORUFI04G12370, ORUFI04G12420, ORUFI04G12740, ORUFI04G12850, ORUFI04G12900, ORUFI04G13130, ORUFI04G13260, ORUFI04G13480, ORUFI04G13770, ORUFI04G14340, ORUFI04G14400, ORUFI04G14710, ORUFI04G15000, ORUFI04G15260, ORUFI04G15300, ORUFI04G15340, ORUFI04G15380, ORUFI04G15530, ORUFI04G15620,
ORUFI04G15690, ORUFI04G15700, ORUFI04G16340, ORUFI04G16510, ORUFI04G17120, ORUFI04G17280, ORUFI04G17340, ORUFI04G17550, ORUFI04G17570, ORUFI04G17700, ORUFI04G17980, ORUFI04G18440, ORUFI04G18580, ORUFI04G18670, ORUFI04G18820, ORUFI04G18930, ORUFI04G18960, ORUFI04G19070, ORUFI04G19080, ORUFI04G19200, ORUFI04G19260, ORUFI04G19730, ORUFI04G20200, ORUFI04G20790, ORUFI04G21450,
ORUFI04G21480, ORUFI04G21510, ORUFI04G22140, ORUFI04G22280, ORUFI04G22790, ORUFI04G22930, ORUFI04G23050, ORUFI04G23580, ORUFI04G23610, ORUFI04G24120, ORUFI04G25400, ORUFI04G25540, ORUFI04G25830, ORUFI04G26330, ORUFI04G26410, ORUFI04G26590, ORUFI04G26840, ORUFI04G26890, ORUFI04G26950, ORUFI04G27070, ORUFI04G27600, ORUFI04G27910, ORUFI04G28020, ORUFI04G28130, ORUFI04G28250,
ORUFI04G28400, ORUFI04G28610, ORUFI04G28740, ORUFI04G28790, ORUFI04G29070, ORUFI04G29400, ORUFI04G29970, ORUFI04G30290, ORUFI04G30300, ORUFI04G30410, ORUFI04G30510, ORUFI04G30590, ORUFI04G30620, ORUFI04G30800, ORUFI04G30820, ORUFI04G31050, ORUFI04G31160, ORUFI04G31270, ORUFI04G31620, ORUFI04G31720, ORUFI05G00100, ORUFI05G00170, ORUFI05G00200, ORUFI05G00440, ORUFI05G00990,
ORUFI05G01290, ORUFI05G01410, ORUFI05G01430, ORUFI05G01530, ORUFI05G01730, ORUFI05G01810, ORUFI05G02100, ORUFI05G02120, ORUFI05G02360, ORUFI05G02460, ORUFI05G02520, ORUFI05G02880, ORUFI05G03050, ORUFI05G03130, ORUFI05G03670, ORUFI05G03930, ORUFI05G04470, ORUFI05G04970, ORUFI05G05130, ORUFI05G05330, ORUFI05G05390, ORUFI05G05400, ORUFI05G05550, ORUFI05G05740, ORUFI05G06190,
ORUFI05G06390, ORUFI05G06500, ORUFI05G07260, ORUFI05G07450, ORUFI05G07540, ORUFI05G07880, ORUFI05G08160, ORUFI05G08640, ORUFI05G08670, ORUFI05G09030, ORUFI05G09230, ORUFI05G09330, ORUFI05G09500, ORUFI05G09880, ORUFI05G10400, ORUFI05G10640, ORUFI05G10980, ORUFI05G11070, ORUFI05G11340, ORUFI05G11850, ORUFI05G12000, ORUFI05G12160, ORUFI05G12440, ORUFI05G12450, ORUFI05G12510,
ORUFI05G12630, ORUFI05G12770, ORUFI05G12810, ORUFI05G13000, ORUFI05G13070, ORUFI05G13410, ORUFI05G13500, ORUFI05G13550, ORUFI05G13950, ORUFI05G13980, ORUFI05G14020, ORUFI05G14530, ORUFI05G14680, ORUFI05G14710, ORUFI05G14790, ORUFI05G14800, ORUFI05G14850, ORUFI05G15110, ORUFI05G15390, ORUFI05G15530, ORUFI05G15600, ORUFI05G15610, ORUFI05G17350, ORUFI05G17380, ORUFI05G17410,
ORUFI05G18770, ORUFI05G18780, ORUFI05G19350, ORUFI05G19430, ORUFI05G19990, ORUFI05G20140, ORUFI05G20440, ORUFI05G20550, ORUFI05G20570, ORUFI05G21270, ORUFI05G21290, ORUFI05G21840, ORUFI05G21880, ORUFI05G22230, ORUFI05G22300, ORUFI05G22390, ORUFI05G22790, ORUFI05G22880, ORUFI05G23010, ORUFI05G23300, ORUFI05G23590, ORUFI05G23750, ORUFI05G24150, ORUFI05G24290, ORUFI05G24360,
ORUFI05G24740, ORUFI05G24890, ORUFI05G24910, ORUFI05G25080, ORUFI05G25120, ORUFI05G25310, ORUFI05G25520, ORUFI05G25550, ORUFI05G26050, ORUFI05G26080, ORUFI05G26140, ORUFI05G26210, ORUFI05G26250, ORUFI05G26500, ORUFI05G26540, ORUFI05G26690, ORUFI05G27020, ORUFI05G27170, ORUFI05G27190, ORUFI05G27290, ORUFI05G27650, ORUFI05G27760, ORUFI05G27850, ORUFI05G28060, ORUFI05G28100,
ORUFI05G28140, ORUFI05G28480, ORUFI05G28840, ORUFI05G29160, ORUFI05G29460, ORUFI05G29560, ORUFI05G29820, ORUFI06G00070, ORUFI06G00550, ORUFI06G00590, ORUFI06G01070, ORUFI06G01530, ORUFI06G01550, ORUFI06G01800, ORUFI06G01930, ORUFI06G02250, ORUFI06G02270, ORUFI06G02320, ORUFI06G02620, ORUFI06G02650, ORUFI06G02710, ORUFI06G02890, ORUFI06G03160, ORUFI06G03200, ORUFI06G03600,
ORUFI06G04190, ORUFI06G04300, ORUFI06G04730, ORUFI06G04800, ORUFI06G04850, ORUFI06G05050, ORUFI06G05330, ORUFI06G05580, ORUFI06G05820, ORUFI06G05830, ORUFI06G06180, ORUFI06G06320, ORUFI06G06410, ORUFI06G07310, ORUFI06G07330, ORUFI06G07570, ORUFI06G07880, ORUFI06G07980, ORUFI06G08400, ORUFI06G08650, ORUFI06G08720, ORUFI06G08890, ORUFI06G09190, ORUFI06G09410, ORUFI06G09470,
ORUFI06G09620, ORUFI06G09750, ORUFI06G09800, ORUFI06G10140, ORUFI06G10240, ORUFI06G10320, ORUFI06G10360, ORUFI06G10780, ORUFI06G11060, ORUFI06G11310, ORUFI06G11360, ORUFI06G11460, ORUFI06G11740, ORUFI06G12220, ORUFI06G12420, ORUFI06G12480, ORUFI06G12720, ORUFI06G12920, ORUFI06G13010, ORUFI06G13280, ORUFI06G13290, ORUFI06G13520, ORUFI06G13870, ORUFI06G14210, ORUFI06G14380,
ORUFI06G14770, ORUFI06G14780, ORUFI06G14790, ORUFI06G14830, ORUFI06G14910, ORUFI06G14930, ORUFI06G15410, ORUFI06G15640, ORUFI06G15980, ORUFI06G16670, ORUFI06G16800, ORUFI06G16830, ORUFI06G16940, ORUFI06G17060, ORUFI06G17190, ORUFI06G17270, ORUFI06G18090, ORUFI06G18190, ORUFI06G18590, ORUFI06G18650, ORUFI06G18920, ORUFI06G19000, ORUFI06G19390, ORUFI06G19420, ORUFI06G19730,
ORUFI06G20050, ORUFI06G20060, ORUFI06G20730, ORUFI06G20850, ORUFI06G21610, ORUFI06G21840, ORUFI06G22090, ORUFI06G22120, ORUFI06G22370, ORUFI06G22440, ORUFI06G22590, ORUFI06G22670, ORUFI06G22680, ORUFI06G22750, ORUFI06G22830, ORUFI06G22860, ORUFI06G22880, ORUFI06G23040, ORUFI06G23380, ORUFI06G23420, ORUFI06G23490, ORUFI06G24380, ORUFI06G24950, ORUFI06G25120, ORUFI06G25190,
ORUFI06G25240, ORUFI06G25330, ORUFI06G25720, ORUFI06G26010, ORUFI06G26140, ORUFI06G26440, ORUFI06G26540, ORUFI06G26560, ORUFI06G27120, ORUFI06G27480, ORUFI06G27510, ORUFI06G27580, ORUFI06G27890, ORUFI06G28090, ORUFI06G28150, ORUFI06G28290, ORUFI06G28590, ORUFI06G28820, ORUFI06G29220, ORUFI06G29510, ORUFI06G30080, ORUFI06G30170, ORUFI06G30190, ORUFI07G00080, ORUFI07G00340,
ORUFI07G00580, ORUFI07G00770, ORUFI07G00800, ORUFI07G00920, ORUFI07G00930, ORUFI07G00960, ORUFI07G00970, ORUFI07G01280, ORUFI07G01340, ORUFI07G01460, ORUFI07G01490, ORUFI07G02050, ORUFI07G02070, ORUFI07G02160, ORUFI07G02380, ORUFI07G02390, ORUFI07G02430, ORUFI07G02490, ORUFI07G02530, ORUFI07G02570, ORUFI07G02830, ORUFI07G03120, ORUFI07G03130, ORUFI07G03360, ORUFI07G03600,
ORUFI07G03640, ORUFI07G03960, ORUFI07G04400, ORUFI07G04530, ORUFI07G04670, ORUFI07G04760, ORUFI07G05030, ORUFI07G05300, ORUFI07G05500, ORUFI07G05520, ORUFI07G05560, ORUFI07G05590, ORUFI07G05600, ORUFI07G05740, ORUFI07G06030, ORUFI07G06180, ORUFI07G06280, ORUFI07G06370, ORUFI07G06400, ORUFI07G06750, ORUFI07G06810, ORUFI07G06880, ORUFI07G06950, ORUFI07G07140, ORUFI07G07180,
ORUFI07G07330, ORUFI07G07340, ORUFI07G07420, ORUFI07G07720, ORUFI07G07760, ORUFI07G07970, ORUFI07G08250, ORUFI07G08350, ORUFI07G08870, ORUFI07G09100, ORUFI07G09150, ORUFI07G09400, ORUFI07G09650, ORUFI07G10130, ORUFI07G10520, ORUFI07G10850, ORUFI07G11080, ORUFI07G11820, ORUFI07G11840, ORUFI07G12450, ORUFI07G12530, ORUFI07G12590, ORUFI07G12990, ORUFI07G13050, ORUFI07G13080,
ORUFI07G13250, ORUFI07G13460, ORUFI07G13600, ORUFI07G13890, ORUFI07G14120, ORUFI07G14210, ORUFI07G14300, ORUFI07G14330, ORUFI07G14510, ORUFI07G14660, ORUFI07G14930, ORUFI07G15140, ORUFI07G15340, ORUFI07G15390, ORUFI07G15400, ORUFI07G15860, ORUFI07G16100, ORUFI07G16190, ORUFI07G16600, ORUFI07G16760, ORUFI07G16860, ORUFI07G17000, ORUFI07G17210, ORUFI07G17290, ORUFI07G17510,
ORUFI07G18110, ORUFI07G18410, ORUFI07G18480, ORUFI07G18500, ORUFI07G18510, ORUFI07G18600, ORUFI07G18660, ORUFI07G18740, ORUFI07G18790, ORUFI07G18830, ORUFI07G19180, ORUFI07G19540, ORUFI07G19570, ORUFI07G19680, ORUFI07G20160, ORUFI07G21290, ORUFI07G21670, ORUFI07G22100, ORUFI07G22260, ORUFI07G22290, ORUFI07G22380, ORUFI07G22670, ORUFI07G22760, ORUFI07G22800, ORUFI07G22870,
ORUFI07G22960, ORUFI07G23400, ORUFI07G23730, ORUFI07G23940, ORUFI07G24000, ORUFI07G24220, ORUFI07G24420, ORUFI07G24790, ORUFI07G25700, ORUFI07G25920, ORUFI07G26030, ORUFI07G26070, ORUFI07G26100, ORUFI07G26140, ORUFI07G26200, ORUFI07G26300, ORUFI07G26800, ORUFI07G26810, ORUFI07G27550, ORUFI07G27740, ORUFI07G28210, ORUFI07G28360, ORUFI08G00290, ORUFI08G00560, ORUFI08G00570,
ORUFI08G00700, ORUFI08G00930, ORUFI08G00960, ORUFI08G01160, ORUFI08G01210, ORUFI08G01220, ORUFI08G01310, ORUFI08G01330, ORUFI08G01500, ORUFI08G01600, ORUFI08G01680, ORUFI08G01760, ORUFI08G01850, ORUFI08G01940, ORUFI08G02070, ORUFI08G02220, ORUFI08G02300, ORUFI08G02410, ORUFI08G02450, ORUFI08G02720, ORUFI08G02930, ORUFI08G03190, ORUFI08G03470, ORUFI08G03520, ORUFI08G03650,
ORUFI08G03700, ORUFI08G03840, ORUFI08G03950, ORUFI08G03970, ORUFI08G04030, ORUFI08G04120, ORUFI08G04160, ORUFI08G04510, ORUFI08G04580, ORUFI08G04670, ORUFI08G04680, ORUFI08G04760, ORUFI08G04780, ORUFI08G04970, ORUFI08G05240, ORUFI08G05400, ORUFI08G05680, ORUFI08G05690, ORUFI08G05960, ORUFI08G06140, ORUFI08G06270, ORUFI08G06550, ORUFI08G06580, ORUFI08G06670, ORUFI08G06680,
ORUFI08G06820, ORUFI08G06860, ORUFI08G07340, ORUFI08G07550, ORUFI08G07580, ORUFI08G07590, ORUFI08G07770, ORUFI08G07940, ORUFI08G07990, ORUFI08G08210, ORUFI08G08410, ORUFI08G08420, ORUFI08G08440, ORUFI08G08460, ORUFI08G08780, ORUFI08G09500, ORUFI08G09920, ORUFI08G10350, ORUFI08G10890, ORUFI08G11000, ORUFI08G11020, ORUFI08G11030, ORUFI08G11440, ORUFI08G11610, ORUFI08G12520,
ORUFI08G12580, ORUFI08G12890, ORUFI08G12950, ORUFI08G13230, ORUFI08G13400, ORUFI08G13720, ORUFI08G14060, ORUFI08G14540, ORUFI08G14890, ORUFI08G15200, ORUFI08G15230, ORUFI08G15550, ORUFI08G15720, ORUFI08G15800, ORUFI08G16090, ORUFI08G17310, ORUFI08G17330, ORUFI08G17400, ORUFI08G17590, ORUFI08G17670, ORUFI08G17870, ORUFI08G17950, ORUFI08G18250, ORUFI08G18600, ORUFI08G18820,
ORUFI08G18960, ORUFI08G19180, ORUFI08G19240, ORUFI08G19300, ORUFI08G19390, ORUFI08G19400, ORUFI08G19490, ORUFI08G20170, ORUFI08G20230, ORUFI08G20450, ORUFI08G20530, ORUFI08G20720, ORUFI08G21020, ORUFI08G21180, ORUFI08G21230, ORUFI08G21740, ORUFI08G21790, ORUFI08G22260, ORUFI08G22500, ORUFI08G22600, ORUFI08G22800, ORUFI08G22830, ORUFI08G22860, ORUFI08G23320, ORUFI08G23330,
ORUFI08G23820, ORUFI08G23920, ORUFI08G24070, ORUFI08G24080, ORUFI08G24150, ORUFI08G24280, ORUFI08G24680, ORUFI08G24840, ORUFI08G24930, ORUFI08G25110, ORUFI08G25160, ORUFI08G25220, ORUFI08G25310, ORUFI08G25360, ORUFI08G25620, ORUFI08G26160, ORUFI08G26320, ORUFI08G26330, ORUFI08G26440, ORUFI08G26650, ORUFI09G00010, ORUFI09G00280, ORUFI09G00420, ORUFI09G00590, ORUFI09G00730,
ORUFI09G01140, ORUFI09G01240, ORUFI09G01350, ORUFI09G01730, ORUFI09G01880, ORUFI09G01920, ORUFI09G01990, ORUFI09G02000, ORUFI09G02090, ORUFI09G02310, ORUFI09G02460, ORUFI09G02500, ORUFI09G02840, ORUFI09G02990, ORUFI09G03820, ORUFI09G04240, ORUFI09G04300, ORUFI09G04570, ORUFI09G04710, ORUFI09G04810, ORUFI09G04860, ORUFI09G05080, ORUFI09G05510, ORUFI09G06100, ORUFI09G06140,
ORUFI09G06520, ORUFI09G06800, ORUFI09G06900, ORUFI09G06940, ORUFI09G07140, ORUFI09G07760, ORUFI09G08050, ORUFI09G08140, ORUFI09G08870, ORUFI09G09090, ORUFI09G09300, ORUFI09G09330, ORUFI09G09390, ORUFI09G09490, ORUFI09G09530, ORUFI09G09640, ORUFI09G09780, ORUFI09G09990, ORUFI09G10020, ORUFI09G10330, ORUFI09G10940, ORUFI09G11020, ORUFI09G11070, ORUFI09G11200, ORUFI09G11780,
ORUFI09G11800, ORUFI09G11820, ORUFI09G12020, ORUFI09G12180, ORUFI09G12190, ORUFI09G12400, ORUFI09G12710, ORUFI09G14120, ORUFI09G14150, ORUFI09G14800, ORUFI09G15010, ORUFI09G15110, ORUFI09G15570, ORUFI09G15840, ORUFI09G16170, ORUFI09G16380, ORUFI09G16450, ORUFI09G16640, ORUFI09G16730, ORUFI09G16790, ORUFI09G16850, ORUFI09G16960, ORUFI09G17280, ORUFI09G17660, ORUFI09G17740,
ORUFI09G17750, ORUFI09G17940, ORUFI09G18100, ORUFI09G18140, ORUFI09G18340, ORUFI09G18700, ORUFI09G18840, ORUFI09G19060, ORUFI09G19200, ORUFI09G19400, ORUFI09G19470, ORUFI09G19770, ORUFI09G19810, ORUFI09G20130, ORUFI09G20150, ORUFI09G20220, ORUFI09G20350, ORUFI09G20490, ORUFI09G20570, ORUFI09G21110, ORUFI09G21140, ORUFI09G21610, ORUFI09G21670, ORUFI09G21870, ORUFI09G22040,
ORUFI10G00350, ORUFI10G00750, ORUFI10G00940, ORUFI10G00990, ORUFI10G01080, ORUFI10G01500, ORUFI10G01750, ORUFI10G01840, ORUFI10G01920, ORUFI10G02210, ORUFI10G02410, ORUFI10G02460, ORUFI10G02500, ORUFI10G02510, ORUFI10G02520, ORUFI10G02580, ORUFI10G02590, ORUFI10G02710, ORUFI10G03640, ORUFI10G04630, ORUFI10G04650, ORUFI10G04740, ORUFI10G04850, ORUFI10G05120, ORUFI10G05580,
ORUFI10G06370, ORUFI10G06500, ORUFI10G06760, ORUFI10G06910, ORUFI10G06960, ORUFI10G07610, ORUFI10G08020, ORUFI10G08230, ORUFI10G08320, ORUFI10G08370, ORUFI10G08490, ORUFI10G08510, ORUFI10G08680, ORUFI10G08870, ORUFI10G08880, ORUFI10G08900, ORUFI10G09000, ORUFI10G09170, ORUFI10G09490, ORUFI10G09660, ORUFI10G09670, ORUFI10G09740, ORUFI10G09810, ORUFI10G10220, ORUFI10G10230,
ORUFI10G10600, ORUFI10G10920, ORUFI10G10950, ORUFI10G10980, ORUFI10G11650, ORUFI10G11720, ORUFI10G11880, ORUFI10G11950, ORUFI10G11970, ORUFI10G12060, ORUFI10G12930, ORUFI10G12950, ORUFI10G13060, ORUFI10G13630, ORUFI10G13650, ORUFI10G13730, ORUFI10G13830, ORUFI10G14010, ORUFI10G14130, ORUFI10G14710, ORUFI10G14720, ORUFI10G14850, ORUFI10G15080, ORUFI10G15240, ORUFI10G15560,
ORUFI10G15660, ORUFI10G15880, ORUFI10G15900, ORUFI10G15970, ORUFI10G16040, ORUFI10G16200, ORUFI10G16480, ORUFI10G16490, ORUFI10G16500, ORUFI10G16860, ORUFI10G17570, ORUFI10G17900, ORUFI10G18360, ORUFI10G18380, ORUFI10G18640, ORUFI10G18890, ORUFI10G18950, ORUFI10G19020, ORUFI10G19050, ORUFI10G19510, ORUFI10G19770, ORUFI10G20030, ORUFI10G20560, ORUFI10G20610, ORUFI10G20650,
ORUFI10G20700, ORUFI10G20800, ORUFI11G00070, ORUFI11G00110, ORUFI11G00560, ORUFI11G00710, ORUFI11G00780, ORUFI11G00940, ORUFI11G01100, ORUFI11G01310, ORUFI11G01820, ORUFI11G01910, ORUFI11G01950, ORUFI11G02030, ORUFI11G02430, ORUFI11G02760, ORUFI11G02780, ORUFI11G03190, ORUFI11G03210, ORUFI11G03350, ORUFI11G04640, ORUFI11G04650, ORUFI11G04770, ORUFI11G04820, ORUFI11G05050,
ORUFI11G06210, ORUFI11G06270, ORUFI11G06710, ORUFI11G06720, ORUFI11G06800, ORUFI11G06930, ORUFI11G07260, ORUFI11G07450, ORUFI11G07720, ORUFI11G08180, ORUFI11G08210, ORUFI11G08540, ORUFI11G09110, ORUFI11G09480, ORUFI11G09980, ORUFI11G10320, ORUFI11G10440, ORUFI11G10760, ORUFI11G11170, ORUFI11G11290, ORUFI11G11300, ORUFI11G11320, ORUFI11G11520, ORUFI11G11670, ORUFI11G12020,
ORUFI11G12090, ORUFI11G12220, ORUFI11G12500, ORUFI11G12850, ORUFI11G13000, ORUFI11G13040, ORUFI11G13050, ORUFI11G13100, ORUFI11G13390, ORUFI11G13560, ORUFI11G13650, ORUFI11G13660, ORUFI11G14290, ORUFI11G14360, ORUFI11G14830, ORUFI11G15270, ORUFI11G15520, ORUFI11G15530, ORUFI11G15620, ORUFI11G15720, ORUFI11G15760, ORUFI11G15940, ORUFI11G16390, ORUFI11G16780, ORUFI11G16790,
ORUFI11G16840, ORUFI11G16900, ORUFI11G17040, ORUFI11G17200, ORUFI11G17360, ORUFI11G17420, ORUFI11G17560, ORUFI11G17710, ORUFI11G17760, ORUFI11G17930, ORUFI11G17980, ORUFI11G18180, ORUFI11G18290, ORUFI11G18440, ORUFI11G18450, ORUFI11G18500, ORUFI11G18650, ORUFI11G18750, ORUFI11G19080, ORUFI11G19180, ORUFI11G19270, ORUFI11G19290, ORUFI11G19330, ORUFI11G19530, ORUFI11G19800,
ORUFI11G19940, ORUFI11G20310, ORUFI11G20460, ORUFI11G20490, ORUFI11G20910, ORUFI11G20980, ORUFI11G21000, ORUFI11G21560, ORUFI11G21960, ORUFI11G22000, ORUFI11G22480, ORUFI11G22700, ORUFI11G22900, ORUFI11G23360, ORUFI11G23370, ORUFI11G23400, ORUFI11G23800, ORUFI11G23940, ORUFI11G24040, ORUFI11G24360, ORUFI11G24410, ORUFI11G24490, ORUFI11G24530, ORUFI11G24800, ORUFI11G24810,
ORUFI11G24890, ORUFI11G24940, ORUFI11G25260, ORUFI11G25360, ORUFI11G25450, ORUFI12G00260, ORUFI12G00280, ORUFI12G00440, ORUFI12G00510, ORUFI12G00860, ORUFI12G00990, ORUFI12G01600, ORUFI12G01630, ORUFI12G01700, ORUFI12G01890, ORUFI12G01920, ORUFI12G02000, ORUFI12G02690, ORUFI12G02960, ORUFI12G03080, ORUFI12G03120, ORUFI12G03550, ORUFI12G03560, ORUFI12G03690, ORUFI12G03750,
ORUFI12G04020, ORUFI12G04170, ORUFI12G04570, ORUFI12G04580, ORUFI12G04980, ORUFI12G05110, ORUFI12G05160, ORUFI12G05190, ORUFI12G05230, ORUFI12G05390, ORUFI12G05700, ORUFI12G06020, ORUFI12G06180, ORUFI12G06250, ORUFI12G06380, ORUFI12G06680, ORUFI12G06870, ORUFI12G06890, ORUFI12G06950, ORUFI12G06970, ORUFI12G07270, ORUFI12G07320, ORUFI12G07750, ORUFI12G08100, ORUFI12G08120,
ORUFI12G08140, ORUFI12G08150, ORUFI12G08240, ORUFI12G08430, ORUFI12G09150, ORUFI12G09220, ORUFI12G09280, ORUFI12G09360, ORUFI12G09430, ORUFI12G09440, ORUFI12G09470, ORUFI12G09480, ORUFI12G09670, ORUFI12G09750, ORUFI12G09840, ORUFI12G10130, ORUFI12G10170, ORUFI12G10200, ORUFI12G10210, ORUFI12G10300, ORUFI12G10990, ORUFI12G11230, ORUFI12G11730, ORUFI12G11980, ORUFI12G12110,
ORUFI12G12460, ORUFI12G12710, ORUFI12G13020, ORUFI12G13050, ORUFI12G13130, ORUFI12G13270, ORUFI12G13380, ORUFI12G13420, ORUFI12G13480, ORUFI12G13520, ORUFI12G13540, ORUFI12G13730, ORUFI12G13940, ORUFI12G14330, ORUFI12G14410, ORUFI12G14800, ORUFI12G14870, ORUFI12G15870, ORUFI12G16160, ORUFI12G16290, ORUFI12G16540, ORUFI12G16710, ORUFI12G16970, ORUFI12G17230, ORUFI12G17360,
ORUFI12G17550, ORUFI12G17660, ORUFI12G18160, ORUFI12G18200, ORUFI12G18460, ORUFI12G18470, ORUFI12G19400, ORUFI12G19480, ORUFI12G19730, ORUFI12G20000, ORUFI12G20090, ORUFI12G20170, ORUFI12G20180, ORUFI12G20200, ORUFI12G20230, ORUFI12G20340, ORUFI12G20390, ORUFI12G20580, ORUFI12G20850, ORUFI12G21030, ORUFI12G21050, ORUFI12G21260, ORUFI12G21380, ORUFI12G21500, ORUFI12G21680,
ORUFI12G21830, ORUFI12G22070, ORUFI12G22120, ORUFI12G22210, ORUFI12G22400
